MapMan bin: Cell division > DNA replication > preinitiation > MCM replicative DNA helicase complex > component MCM5
Species: Spirodela polyrhiza
Database: MapMan bin assignment (MapMan store resource 545)
Identifier: 13.1.1.2.4
Parent bin: Cell division > DNA replication > preinitiation > MCM replicative DNA helicase complex

Genes assigned to this bin (1):
- spipo28g0010200
